CTP biosynthesis via de novo pathway in Hypholoma sublateritium FD-334 SS-4

Class: Pyrimidine metabolism. Proteins placed by automatic annotation (unreviewed entries).

Sub-pathway: CTP from UDP
Step 2 of 2: CTP synthase (glutamine hydrolyzing) (EC 6.3.4.2). Genes: HYPSUDRAFT_35913 (A0A0D2LGL3)
  UTP + L-glutamine + ATP + H2O = CTP + L-glutamate + ADP + phosphate + 2 H(+) [RHEA:26426]
